One subsystem of Gut microbiome atlas model msp_0887, a genome-scale metabolic model of unclassified Lachnospiraceae (metagenomic species pangenome msp_0887): 8 reactions.
The model file names no subsystems; reactions are grouped by the subsystem or pathway that their identifiers have in BiGG, VMH, KEGG or MetaCyc, so a group may be only a fragment of its pathway.

reaction | equation | compartment | EC | gene rule | PMID
D-Fructose-1,6-bisphosphate 1-phosphohydrolase | H2O + D-fructose-1,6-bisphosphate -> Phosphate + H+ + D-fructose-6-phosphate | cytosol | 3.1.3.11 | - | -
rxn03644 | D-arabino-6-Phospho-hex-3-ulose <-> D-fructose-6-phosphate | cytosol | 5.-.-.- | - | -
D-Fructose-1,6-bisphosphate D-glyceraldehyde-3-phosphate-lyase | D-fructose-1,6-bisphosphate <-> Glycerone-phosphate + Glyceraldehyde3-phosphate | cytosol | 4.1.2.13 | - | -
(R)-2-phospho-3-sulfolactate phosphohydrolase | H2O + (2R)-Phosphosulfolactate -> Phosphate + H+ + (2R)-3-Sulfolactate | cytosol | 3.1.3.71 | - | -
Hydrogen:(acceptor) oxidoreductase | Coenzyme F420 + H2 -> Reduced coenzyme F420 | cytosol | 1.12.98.1 | - | -
rxn07849 | H2O + Formylmethanofuran <-> Formate + Methanofuran | cytosol | 1.2.99.5 | - | -
rxn11858 | H2O + Acetyl-CoA + 2-Oxoadipate -> CoA + H+ + (R)-(homo)2citrate | cytosol | 4.1.3.- | - | -
rxn11859 | H2O + Acetyl-CoA + 2-Oxopimelate -> CoA + H+ + (R)-(homo)3citrate | cytosol | 4.1.3.- | - | -

Subsystem: Methane metabolism